Protein lipoylation via endogenous pathway in Molossus molossus

Class: Protein modification. Proteins placed by automatic annotation (unreviewed entries).

Sub-pathway: protein N(6)-(lipoyl)lysine from octanoyl-[acyl-carrier-protein]
Step 1 of 2: lipoyl(octanoyl) transferase (EC 2.3.1.181). Genes: HJG59_007727 (A0A7J8ERE7)
  octanoyl-[ACP] + L-lysyl-[protein] = N(6)-octanoyl-L-lysyl-[protein] + holo-[ACP] + H(+) [RHEA:17665]
Step 2 of 2: lipoyl synthase (EC 2.8.1.8). Genes: LIAS (HJG59_007678, A0A7J8JV00)
  [[Fe-S] cluster scaffold protein carrying a second [4Fe-4S](2+) cluster] + N(6)-octanoyl-L-lysyl-[protein] + 2 oxidized [2Fe-2S]-[ferredoxin] + 2 S-adenosyl-L-methionine + 4 H(+) = [[Fe-S] cluster scaffold protein] + N(6)-[(R)-dihydrolipoyl]-L-lysyl-[protein] + 4 Fe(3+) + 2 hydrogen sulfide + 2 5'-deoxyadenosine + 2 L-methionine + 2 reduced [2Fe-2S]-[ferredoxin] [RHEA:16585]
